Lus10033218.g targets
Linum usitatissimum, PlantRegMap

Method: promoter motif matches that lie in conserved elements or pass the FunTFBS conservation filter

Targets with a functional binding site (FunTFBS) (116):
Lus10022309.g, Lus10013924.g, Lus10042695.g, Lus10018129.g, Lus10013135.g, Lus10022260.g, Lus10032199.g, Lus10005992.g, Lus10015335.g, Lus10031436.g, Lus10004229.g, Lus10034827.g, Lus10043216.g, Lus10028922.g, Lus10005970.g, Lus10005254.g, Lus10020942.g, Lus10038295.g, Lus10039111.g, Lus10040864.g, Lus10017878.g, Lus10021308.g, Lus10031282.g, Lus10005869.g, Lus10021890.g,
Lus10020532.g, Lus10011442.g, Lus10031902.g, Lus10006009.g, Lus10019665.g, Lus10025041.g, Lus10024079.g, Lus10001947.g, Lus10036414.g, Lus10007799.g, Lus10034525.g, Lus10015826.g, Lus10010727.g, Lus10020633.g, Lus10003561.g, Lus10007998.g, Lus10038731.g, Lus10029915.g, Lus10005035.g, Lus10007648.g, Lus10041096.g, Lus10040872.g, Lus10034526.g, Lus10030881.g, Lus10008642.g,
Lus10011839.g, Lus10001746.g, Lus10015988.g, Lus10004604.g, Lus10028162.g, Lus10016513.g, Lus10023635.g, Lus10043059.g, Lus10020357.g, Lus10033017.g, Lus10020018.g, Lus10032190.g, Lus10006393.g, Lus10002228.g, Lus10043018.g, Lus10020400.g, Lus10010730.g, Lus10011188.g, Lus10038827.g, Lus10011155.g, Lus10013714.g, Lus10011545.g, Lus10008135.g, Lus10033400.g, Lus10037610.g,
Lus10014672.g, Lus10002690.g, Lus10012728.g, Lus10013338.g, Lus10034090.g, Lus10023676.g, Lus10010069.g, Lus10016091.g, Lus10029614.g, Lus10017937.g, Lus10017047.g, Lus10007097.g, Lus10033657.g, Lus10033232.g, Lus10034151.g, Lus10002217.g, Lus10039110.g, Lus10042713.g, Lus10025908.g, Lus10006093.g, Lus10008593.g, Lus10020540.g, Lus10043117.g, Lus10004572.g, Lus10040431.g,
Lus10002454.g, Lus10006161.g, Lus10043058.g, Lus10002037.g, Lus10020479.g, Lus10042061.g, Lus10036656.g, Lus10030760.g, Lus10016565.g, Lus10042696.g, Lus10010458.g, Lus10008136.g, Lus10010852.g, Lus10029179.g, Lus10026335.g, Lus10032632.g
